A KEGG organism pathway
Organism: Niastella koreensis (Prokaryotes > Bacteria > Bacteroidota > Niastella)
Projected from a reference pathway through KEGG orthologs, so not all of it need apply to this organism.

## Reaction sequence 1
1) D-Glucose 1-phosphate => ADP-glucose. ATP + D-Glucose 1-phosphate <=> Diphosphate + ADP-glucose (R00948, EC 2.7.7.27). Catalysed by glucose-1-phosphate adenylyltransferase: Niako_2149.
2) ADP-glucose => Amylose. ADP-glucose + Amylose <=> ADP + Amylose (R02421, EC 2.4.1.21). Catalysed by starch synthase: Niako_1526, Niako_2150.
3) Amylose <=> Starch (R02110, EC 2.4.1.18). Catalysed by 1,4-alpha-glucan branching enzyme: Niako_2108, Niako_6440.
4) Starch => Maltodextrin. Starch + n H2O <=> (n+1) Maltodextrin (R11261, EC 3.2.1.68). Catalysed by isoamylase: Niako_3122.
5) Maltodextrin <=> 1-alpha-D-[(1->4)-alpha-D-Glucosyl](n-1)-alpha-D-glucopyranoside (R01824, EC 5.4.99.15). Catalysed by (1->4)-alpha-D-glucan 1-alpha-D-glucosylmutase: Niako_3123.
6) 1-alpha-D-[(1->4)-alpha-D-Glucosyl](n-1)-alpha-D-glucopyranoside => alpha,alpha-Trehalose. 1-alpha-D-[(1->4)-alpha-D-Glucosyl](n-1)-alpha-D-glucopyranoside + H2O <=> alpha,alpha-Trehalose + Maltodextrin (R11256, EC 3.2.1.141). Catalysed by maltooligosyltrehalose trehalohydrolase: Niako_3124, Niako_3810.

## Reaction sequence 2
1) Starch => D-Glucose 1-phosphate. Starch + Orthophosphate <=> Amylose + D-Glucose 1-phosphate (R02111, EC 2.4.1.1). Catalysed by glycogen phosphorylase: Niako_1894, Niako_4364; 4-alpha-glucanotransferase: Niako_2562; pullulanase: Niako_3814.
2) D-Glucose 1-phosphate <=> D-Glucose 6-phosphate (R08639, EC 5.4.2.2). Catalysed by phosphoglucomutase: Niako_2205.

## Further reactions
* D-Glucose => D-Glucose 6-phosphate. ATP + D-Glucose <=> ADP + D-Glucose 6-phosphate (R00299, EC 2.7.1.2). Catalysed by glucokinase: Niako_2071; glucokinase: Niako_2152.
* alpha,alpha-Trehalose => D-Glucose. alpha,alpha-Trehalose + H2O <=> 2 D-Glucose (R00010, EC 3.2.1.28). Catalysed by alpha,alpha-trehalase: Niako_6693.
* D-Glucose 6-phosphate <=> D-Fructose 6-phosphate (R00771, EC 5.3.1.9). Catalysed by glucose-6-phosphate isomerase: Niako_1152.
* UDP-glucose + D-Glucose 6-phosphate => alpha,alpha'-Trehalose 6-phosphate. UDP-glucose + alpha-D-Glucose 6-phosphate <=> UDP + alpha,alpha'-Trehalose 6-phosphate (R02737, EC 2.4.1.15). Catalysed by trehalose 6-phosphate synthase/phosphatase: Niako_2197.
* alpha,alpha'-Trehalose 6-phosphate => alpha,alpha-Trehalose. alpha,alpha'-Trehalose 6-phosphate + H2O <=> alpha,alpha-Trehalose + Orthophosphate (R02778, EC 3.1.3.12). Catalysed by trehalose 6-phosphate synthase/phosphatase: Niako_2197.
* Cellobiose => D-Glucose. Cellobiose + H2O <=> 2 D-Glucose (R00306, EC 3.2.1.21). Catalysed by beta-glucosidase: Niako_0058, Niako_0825, Niako_2383, Niako_2441, Niako_2679, Niako_2849, Niako_6103, Niako_6813, Niako_7277.
* Cellulose => Cellodextrin. Cellulose + H2O <=> Cellulose + Cellodextrin (R11307, EC 3.2.1.4). Catalysed by endoglucanase: Niako_2370, Niako_2373, Niako_2437, Niako_3530, Niako_4179, Niako_5856, Niako_6173, Niako_6563, Niako_6809.
* Cellodextrin => Cellobiose + D-Glucose. Cellodextrin + (n-2) H2O <=> (n-2) D-Glucose + Cellobiose (R02887, EC 3.2.1.21). Catalysed by beta-glucosidase: Niako_0058, Niako_0825, Niako_2383, Niako_2441, Niako_2679, Niako_2849, Niako_6103, Niako_6813, Niako_7277.
* Cellodextrin <=> Cellobiose (R11308, EC 3.2.1.4). Catalysed by endoglucanase: Niako_2370, Niako_2373, Niako_2437, Niako_3530, Niako_4179, Niako_5856, Niako_6173, Niako_6563, Niako_6809.
* Starch => D-Glucose. Starch + H2O <=> D-Glucose + Starch (R01790, EC 3.2.1.3). Catalysed by glucan 1,4-alpha-glucosidase: Niako_1659.
* Starch <=> Dextrin + Maltose (R02112, EC 3.2.1.1). Catalysed by alpha-amylase: Niako_3192; maltose alpha-D-glucosyltransferase / alpha-amylase: Niako_0703.
* Maltose => D-Glucose. Maltose + H2O <=> 2 D-Glucose (R00028, EC 3.2.1.20). Catalysed by alpha-glucosidase: Niako_2410, Niako_2424, Niako_3108, Niako_3111, Niako_3739, Niako_3809, Niako_5387, Niako_6416.
* Maltose <=> alpha,alpha-Trehalose (R01557, EC 5.4.99.16). Catalysed by maltose alpha-D-glucosyltransferase / alpha-amylase: Niako_0703.
* Maltose => D-Glucose + Amylose. Amylose + n D-Glucose <=> n Maltose (R05196, EC 2.4.1.25). Catalysed by 4-alpha-glucanotransferase: Niako_2562.
* Dextrin => D-Glucose. Dextrin + H2O <=> D-Glucose + Dextrin (R01791, EC 3.2.1.10, 3.2.1.3). Catalysed by oligo-1,6-glucosidase: Niako_3690; glucan 1,4-alpha-glucosidase: Niako_1659.
* Maltodextrin => Maltose. Maltodextrin + H2O <=> Maltose (R11262, EC 3.2.1.1). Catalysed by alpha-amylase: Niako_3192; maltose alpha-D-glucosyltransferase / alpha-amylase: Niako_0703.
* Sucrose => D-Glucose + D-Fructose. Sucrose + H2O <=> D-Fructose + D-Glucose (R00801, EC 3.2.1.10, 3.2.1.20). Catalysed by oligo-1,6-glucosidase: Niako_3690; alpha-glucosidase: Niako_2410, Niako_2424, Niako_3108, Niako_3111, Niako_3739, Niako_3809, Niako_5387, Niako_6416.
* D-Fructose => D-Fructose 6-phosphate. ATP + D-Fructose <=> ADP + D-Fructose 6-phosphate (R00760, EC 2.7.1.4). Catalysed by fructokinase: Niako_6353.
* Isomaltose => D-Glucose. Isomaltose + H2O <=> alpha-D-Glucose + D-Glucose (R01718, EC 3.2.1.10). Catalysed by oligo-1,6-glucosidase: Niako_3690.
* beta-D-Glucoside => D-Glucose. beta-D-Glucoside + H2O <=> D-Glucose + ROH (R03527, EC 3.2.1.21). Catalysed by beta-glucosidase: Niako_0058, Niako_0825, Niako_2383, Niako_2441, Niako_2679, Niako_2849, Niako_6103, Niako_6813, Niako_7277.

This pathway is Starch and sucrose metabolism - Niastella koreensis.
KEGG pathway nko00500
Class: Metabolism > Carbohydrate metabolism

## Modules complete in this genome
* Trehalose biosynthesis, D-glucose-1P => trehalose (M00565)
* Glycogen degradation, glycogen => glucose-6P (M00855)
* Glycogen biosynthesis, glucose-1P => glycogen/starch (M00854)
